One subsystem of AGORA2 Enterococcus faecium ERR2221332, a genome-scale metabolic model of Enterococcus faecium ERR2221332, version 2.01: 141 reactions and 166 genes (part 2 of 2).

69. Transport of Glycylleucine by the Apical Pept1 Amino Acid Transporters
   Glycylleucine [extracellular space] + H+ [extracellular space] → Glycylleucine [cytosol] + H+ [cytosol]
   Genes: (ERR2221332.contigs.RAST.CDS.928 or ERR2221332.contigs.RAST.CDS.469 or ERR2221332.contigs.RAST.CDS.1285) or (ERR2221332.contigs.RAST.CDS.471 or ERR2221332.contigs.RAST.CDS.926 or ERR2221332.contigs.RAST.CDS.1283) or (ERR2221332.contigs.RAST.CDS.929 or ERR2221332.contigs.RAST.CDS.470 or ERR2221332.contigs.RAST.CDS.1284) or (ERR2221332.contigs.RAST.CDS.925 or ERR2221332.contigs.RAST.CDS.1280 or ERR2221332.contigs.RAST.CDS.473)
   MetaNetX MNXR100350

70. Glycyl-L-methionine transport via ABC system
   ATP [cytosol] + Glycyl-L-methionine [extracellular space] + H2O [cytosol] → ADP [cytosol] + Glycyl-L-methionine [cytosol] + H+ [cytosol] + phosphate [cytosol]
   Genes: (ERR2221332.contigs.RAST.CDS.928 or ERR2221332.contigs.RAST.CDS.1285 or ERR2221332.contigs.RAST.CDS.469) or (ERR2221332.contigs.RAST.CDS.1283 or ERR2221332.contigs.RAST.CDS.926 or ERR2221332.contigs.RAST.CDS.471) or (ERR2221332.contigs.RAST.CDS.929 or ERR2221332.contigs.RAST.CDS.470 or ERR2221332.contigs.RAST.CDS.1284) or (ERR2221332.contigs.RAST.CDS.473 or ERR2221332.contigs.RAST.CDS.1280 or ERR2221332.contigs.RAST.CDS.925)
   MetaNetX MNXR66730

71. Glycyl-L-phenylalanine transport via ABC system
   ATP [cytosol] + Glycylphenylalanine [extracellular space] + H2O [cytosol] → ADP [cytosol] + Glycylphenylalanine [cytosol] + H+ [cytosol] + phosphate [cytosol]
   Genes: (ERR2221332.contigs.RAST.CDS.1285 or ERR2221332.contigs.RAST.CDS.469 or ERR2221332.contigs.RAST.CDS.928) or (ERR2221332.contigs.RAST.CDS.926 or ERR2221332.contigs.RAST.CDS.471 or ERR2221332.contigs.RAST.CDS.1283) or (ERR2221332.contigs.RAST.CDS.470 or ERR2221332.contigs.RAST.CDS.1284 or ERR2221332.contigs.RAST.CDS.929) or (ERR2221332.contigs.RAST.CDS.925 or ERR2221332.contigs.RAST.CDS.1280 or ERR2221332.contigs.RAST.CDS.473)
   MetaNetX MNXR29610

72. Glycyl-L-proline transport via ABC system
   ATP [cytosol] + Glycylproline [extracellular space] + H2O [cytosol] → ADP [cytosol] + Glycylproline [cytosol] + H+ [cytosol] + phosphate [cytosol]
   Genes: (ERR2221332.contigs.RAST.CDS.928 or ERR2221332.contigs.RAST.CDS.1285 or ERR2221332.contigs.RAST.CDS.469) or (ERR2221332.contigs.RAST.CDS.471 or ERR2221332.contigs.RAST.CDS.926 or ERR2221332.contigs.RAST.CDS.1283) or (ERR2221332.contigs.RAST.CDS.1284 or ERR2221332.contigs.RAST.CDS.470 or ERR2221332.contigs.RAST.CDS.929) or (ERR2221332.contigs.RAST.CDS.473 or ERR2221332.contigs.RAST.CDS.1280 or ERR2221332.contigs.RAST.CDS.925)
   MetaNetX MNXR27780

73. Glycyl-L-tyrosine transport via ABC system
   ATP [cytosol] + Glycyl-L-tyrosine [extracellular space] + H2O [cytosol] → ADP [cytosol] + Glycyl-L-tyrosine [cytosol] + H+ [cytosol] + phosphate [cytosol]
   Genes: (ERR2221332.contigs.RAST.CDS.1285 or ERR2221332.contigs.RAST.CDS.469 or ERR2221332.contigs.RAST.CDS.928) or (ERR2221332.contigs.RAST.CDS.1283 or ERR2221332.contigs.RAST.CDS.926 or ERR2221332.contigs.RAST.CDS.471) or (ERR2221332.contigs.RAST.CDS.929 or ERR2221332.contigs.RAST.CDS.1284 or ERR2221332.contigs.RAST.CDS.470) or (ERR2221332.contigs.RAST.CDS.1280 or ERR2221332.contigs.RAST.CDS.925 or ERR2221332.contigs.RAST.CDS.473)
   MetaNetX MNXR29611

74. Glycine Reversible Transport via Proton Symport
   Glycine [extracellular space] + H+ [extracellular space] ⇌ Glycine [cytosol] + H+ [cytosol]
   Genes: ERR2221332.contigs.RAST.CDS.2539 or ERR2221332.contigs.RAST.CDS.2392
   MetaNetX MNXR100368

75. H2O Transport via Diffusion
   H2O [extracellular space] ⇌ H2O [cytosol]
   MetaNetX MNXR98641

76. Heme transport via ABC system, EC 3.6.3.41
   ATP [cytosol] + H2O [cytosol] + Protoheme [extracellular space] → ADP [cytosol] + H+ [cytosol] + Protoheme [cytosol] + phosphate [cytosol]
   MetaNetX MNXR76153

77. Mercury (Hg+2) ABC transporter
   ATP [cytosol] + H2O [cytosol] + Hg2+ [cytosol] → ADP [cytosol] + H+ [cytosol] + Hg2+ [extracellular space] + phosphate [cytosol]
   Genes: ERR2221332.contigs.RAST.CDS.2018 or ERR2221332.contigs.RAST.CDS.2019 or ERR2221332.contigs.RAST.CDS.1681 or ERR2221332.contigs.RAST.CDS.1679 or ERR2221332.contigs.RAST.CDS.1773 or ERR2221332.contigs.RAST.CDS.1059 or ERR2221332.contigs.RAST.CDS.2024 or ERR2221332.contigs.RAST.CDS.147
   MetaNetX MNXR2956

78. L-histidine reversible transport via proton symport
   H+ [extracellular space] + L-histidine [extracellular space] ⇌ H+ [cytosol] + L-histidine [cytosol]
   MetaNetX MNXR2972

79. Hypoxanthine Transport
   Hypoxanthine [extracellular space] ⇌ Hypoxanthine [cytosol]
   Genes: ERR2221332.contigs.RAST.CDS.1780 or ERR2221332.contigs.RAST.CDS.2367
   MetaNetX MNXR100749

80. L-isoleucine reversible transport via proton symport
   H+ [extracellular space] + L-isoleucine [extracellular space] ⇌ H+ [cytosol] + L-isoleucine [cytosol]
   Genes: ERR2221332.contigs.RAST.CDS.2078 or ERR2221332.contigs.RAST.CDS.867
   MetaNetX MNXR3095

81. Lactose transport via PEP:Pyr PTS, EC 2.8.3.1
   Lactose [extracellular space] + Phosphoenolpyruvate [cytosol] → Lactose 6-phosphate [cytosol] + Pyruvate [cytosol]
   Genes: ERR2221332.contigs.RAST.CDS.905 or ERR2221332.contigs.RAST.CDS.906 or ERR2221332.contigs.RAST.CDS.905
   MetaNetX MNXR3198

82. lactose transport via ABC system (import)
   ATP [cytosol] + H2O [cytosol] + Lactose [extracellular space] → ADP [cytosol] + H+ [cytosol] + Lactose [cytosol] + phosphate [cytosol]
   Genes: ERR2221332.contigs.RAST.CDS.1183 and unknown genes
   MetaNetX MNXR3207

83. Lactose transport via proton symport
   H+ [extracellular space] + Lactose [extracellular space] ⇌ H+ [cytosol] + Lactose [cytosol]
   Genes: ERR2221332.contigs.RAST.CDS.1614
   MetaNetX MNXR3208

84. L-leucine reversible transport via proton symport
   H+ [extracellular space] + L-leucine [extracellular space] ⇌ H+ [cytosol] + L-leucine [cytosol]
   Genes: ERR2221332.contigs.RAST.CDS.2078 or ERR2221332.contigs.RAST.CDS.867
   MetaNetX MNXR3223

85. L-Lactate Reversible Transport via Proton Symport
   H+ [extracellular space] + L-lactate [extracellular space] ⇌ H+ [cytosol] + L-lactate [cytosol]
   MetaNetX MNXR101277

86. maltohexaose transport via ABC system
   ATP [cytosol] + H2O [cytosol] + Maltohexaose [extracellular space] → ADP [cytosol] + H+ [cytosol] + Maltohexaose [cytosol] + phosphate [cytosol]
   Genes: (ERR2221332.contigs.RAST.CDS.2273 or ERR2221332.contigs.RAST.CDS.654) or ERR2221332.contigs.RAST.CDS.2272 or ERR2221332.contigs.RAST.CDS.2274
   MetaNetX MNXR55687

87. Maltotriose transport via ABC system, EC 3.6.3
   ATP [cytosol] + H2O [cytosol] + maltotriose [extracellular space] → ADP [cytosol] + H+ [cytosol] + maltotriose [cytosol] + phosphate [cytosol]
   Genes: unknown gene and ERR2221332.contigs.RAST.CDS.2274 and (ERR2221332.contigs.RAST.CDS.2273 or ERR2221332.contigs.RAST.CDS.654) and ERR2221332.contigs.RAST.CDS.2272
   MetaNetX MNXR55689

88. maltose transport via ABC system, EC 3.6.3.19
   ATP [cytosol] + H2O [cytosol] + Maltose [extracellular space] → ADP [cytosol] + H+ [cytosol] + Maltose [cytosol] + phosphate [cytosol]
   Genes: ((ERR2221332.contigs.RAST.CDS.740 or ERR2221332.contigs.RAST.CDS.48) and (ERR2221332.contigs.RAST.CDS.741 or ERR2221332.contigs.RAST.CDS.47) and (ERR2221332.contigs.RAST.CDS.46 or ERR2221332.contigs.RAST.CDS.739)) or ERR2221332.contigs.RAST.CDS.1297 or unknown genes and ERR2221332.contigs.RAST.CDS.1183) or ((ERR2221332.contigs.RAST.CDS.654 or ERR2221332.contigs.RAST.CDS.2273) and ERR2221332.contigs.RAST.CDS.2272 and ERR2221332.contigs.RAST.CDS.2274)
   MetaNetX MNXR3403

89. maltose transport via PEP:Pyr PTS
   Maltose [extracellular space] + Phosphoenolpyruvate [cytosol] → Maltose 6-phosphate [cytosol] + Pyruvate [cytosol]
   Genes: ERR2221332.contigs.RAST.CDS.1745 and unknown gene and (ERR2221332.contigs.RAST.CDS.413 or ERR2221332.contigs.RAST.CDS.352 or ERR2221332.contigs.RAST.CDS.32) and (ERR2221332.contigs.RAST.CDS.413 or ERR2221332.contigs.RAST.CDS.32 or ERR2221332.contigs.RAST.CDS.352)
   MetaNetX MNXR3404

90. mannotriose transport via ABC transporter
   ATP [cytosol] + H2O [cytosol] + mannotriose (beta-1,4) [extracellular space] → ADP [cytosol] + H+ [cytosol] + mannotriose (beta-1,4) [cytosol] + phosphate [cytosol]

91. mannose transport via ABC transporter
   ATP [cytosol] + H2O [cytosol] + D-Mannose [extracellular space] → ADP [cytosol] + H+ [cytosol] + D-Mannose [cytosol] + phosphate [cytosol]

92. D-mannose transport via PEP:Pyr PTS
   D-Mannose [extracellular space] + Phosphoenolpyruvate [cytosol] → D-Mannose 6-phosphate [cytosol] + Pyruvate [cytosol]
   Genes: (ERR2221332.contigs.RAST.CDS.2199 or ERR2221332.contigs.RAST.CDS.2662 or ERR2221332.contigs.RAST.CDS.1309) or (unknown gene and (ERR2221332.contigs.RAST.CDS.2198 or ERR2221332.contigs.RAST.CDS.1308 or ERR2221332.contigs.RAST.CDS.2663) and ERR2221332.contigs.RAST.CDS.1745 and (ERR2221332.contigs.RAST.CDS.1571 or ERR2221332.contigs.RAST.CDS.2665 or ERR2221332.contigs.RAST.CDS.2664 or ERR2221332.contigs.RAST.CDS.1307 or ERR2221332.contigs.RAST.CDS.2197) and (ERR2221332.contigs.RAST.CDS.2664 or ERR2221332.contigs.RAST.CDS.2196 or ERR2221332.contigs.RAST.CDS.1306))
   MetaNetX MNXR3429

93. L-methionyl-L-alanine transport via ABC system
   ATP [cytosol] + H2O [cytosol] + L-methionyl-L-alanine [extracellular space] → ADP [cytosol] + H+ [cytosol] + L-methionyl-L-alanine [cytosol] + phosphate [cytosol]
   Genes: (ERR2221332.contigs.RAST.CDS.928 or ERR2221332.contigs.RAST.CDS.1285 or ERR2221332.contigs.RAST.CDS.469) or (ERR2221332.contigs.RAST.CDS.471 or ERR2221332.contigs.RAST.CDS.926 or ERR2221332.contigs.RAST.CDS.1283) or (ERR2221332.contigs.RAST.CDS.929 or ERR2221332.contigs.RAST.CDS.1284 or ERR2221332.contigs.RAST.CDS.470) or (ERR2221332.contigs.RAST.CDS.1280 or ERR2221332.contigs.RAST.CDS.925 or ERR2221332.contigs.RAST.CDS.473)
   MetaNetX MNXR79907

94. D-methionine transport via ABC system
   ATP [cytosol] + H2O [cytosol] + D-Methionine [extracellular space] → ADP [cytosol] + H+ [cytosol] + D-Methionine [cytosol] + phosphate [cytosol]
   Genes: unknown gene and (ERR2221332.contigs.RAST.CDS.987 or ERR2221332.contigs.RAST.CDS.1233) and (ERR2221332.contigs.RAST.CDS.988 or ERR2221332.contigs.RAST.CDS.1234)
   MetaNetX MNXR3489

95. L-methionine S-oxide transport via ABC system
   ATP [cytosol] + H2O [cytosol] + L-Methionine Sulfoxide [extracellular space] → ADP [cytosol] + H+ [cytosol] + L-Methionine Sulfoxide [cytosol] + phosphate [cytosol]
   Genes: unknown gene and (ERR2221332.contigs.RAST.CDS.1233 or ERR2221332.contigs.RAST.CDS.987) and (ERR2221332.contigs.RAST.CDS.1234 or ERR2221332.contigs.RAST.CDS.988)
   MetaNetX MNXR3496

96. L-methionine R-oxide transport via ABC system
   ATP [cytosol] + H2O [cytosol] + L-methionine-R-sulfoxide [extracellular space] → ADP [cytosol] + H+ [cytosol] + L-methionine-R-sulfoxide [cytosol] + phosphate [cytosol]
   Genes: (ERR2221332.contigs.RAST.CDS.1233 or ERR2221332.contigs.RAST.CDS.987) and unknown gene and (ERR2221332.contigs.RAST.CDS.988 or ERR2221332.contigs.RAST.CDS.1234)
   MetaNetX MNXR27805

97. L-methionine transport via ABC system
   ATP [cytosol] + H2O [cytosol] + L-methionine [extracellular space] → ADP [cytosol] + H+ [cytosol] + L-methionine [cytosol] + phosphate [cytosol]
   Genes: unknown gene and (ERR2221332.contigs.RAST.CDS.987 or ERR2221332.contigs.RAST.CDS.1233) and (ERR2221332.contigs.RAST.CDS.988 or ERR2221332.contigs.RAST.CDS.1234)
   MetaNetX MNXR3503

98. Menaquinone Secretion/ Uptake (Menaquinone 8)
   Menaquinone 8 [cytosol] ⇌ Menaquinone 8 [extracellular space]

99. mannitol transport via PEP:Pyr PTS
   D-Mannitol [extracellular space] + Phosphoenolpyruvate [cytosol] → D-Mannitol 1-phosphate [cytosol] + Pyruvate [cytosol]
   Genes: (ERR2221332.contigs.RAST.CDS.1641 or ERR2221332.contigs.RAST.CDS.2418 or ERR2221332.contigs.RAST.CDS.2379 or ERR2221332.contigs.RAST.CDS.1637) and (ERR2221332.contigs.RAST.CDS.1635 or ERR2221332.contigs.RAST.CDS.1640) and ERR2221332.contigs.RAST.CDS.1745 and unknown gene and (ERR2221332.contigs.RAST.CDS.1635 or ERR2221332.contigs.RAST.CDS.1640)
   MetaNetX MNXR38088

100. manganese transport via ABC system, EC 3.6.3.35
   ATP [cytosol] + H2O [cytosol] + Mn2+ [extracellular space] → ADP [cytosol] + H+ [cytosol] + Mn2+ [cytosol] + phosphate [cytosol]
   Genes: unknown gene and ERR2221332.contigs.RAST.CDS.1160 and ERR2221332.contigs.RAST.CDS.1162 and ERR2221332.contigs.RAST.CDS.1161
   MetaNetX MNXR19986

101. manganese transport in via proton symport
   H+ [extracellular space] + Mn2+ [extracellular space] → H+ [cytosol] + Mn2+ [cytosol]
   Genes: ERR2221332.contigs.RAST.CDS.2094
   MetaNetX MNXR69476

102. Menaquinone 7 secretion
   Menaquinone 7 [cytosol] → Menaquinone 7 [extracellular space]

103. Nicotinic acid transport by proton symport reversible
   H+ [cytosol] + Nicotinate [cytosol] ⇌ H+ [extracellular space] + Nicotinate [extracellular space]

104. Sodium Proton Antiporter (H:Na Is 1:1)
   H+ [extracellular space] + Sodium [cytosol] ⇌ H+ [cytosol] + Sodium [extracellular space]
   Genes: (ERR2221332.contigs.RAST.CDS.1432 or ERR2221332.contigs.RAST.CDS.2290) or ((ERR2221332.contigs.RAST.CDS.2290 or ERR2221332.contigs.RAST.CDS.1432) and unknown gene)
   MetaNetX MNXR101803

105. Transport of Ammonium ion, EC 3.2.1.18
   Ammonium [extracellular space] ⇌ Ammonium [cytosol]
   MetaNetX MNXR82602

106. nitrite transport in via proton symport, reversible
   H+ [extracellular space] + Nitrite [extracellular space] ⇌ H+ [cytosol] + Nitrite [cytosol]
   Genes: ERR2221332.contigs.RAST.CDS.886 or ERR2221332.contigs.RAST.CDS.26
   MetaNetX MNXR101984

107. O2 transport in via diffusion
   O2 [extracellular space] → O2 [cytosol]

108. Octadecanoate transport via proton symport
   H+ [extracellular space] + octadecanoate (n-C18:0) [extracellular space] → H+ [cytosol] + octadecanoate (n-C18:0) [cytosol]
   MetaNetX MNXR3943

109. Lead (Pb+2) ABC transporter
   ATP [cytosol] + H2O [cytosol] + Lead [cytosol] → ADP [cytosol] + H+ [cytosol] + Lead [extracellular space] + phosphate [cytosol]
   Genes: ERR2221332.contigs.RAST.CDS.2024 or ERR2221332.contigs.RAST.CDS.147 or ERR2221332.contigs.RAST.CDS.1059 or ERR2221332.contigs.RAST.CDS.1773 or ERR2221332.contigs.RAST.CDS.1679 or ERR2221332.contigs.RAST.CDS.1681 or ERR2221332.contigs.RAST.CDS.2019 or ERR2221332.contigs.RAST.CDS.2018
   MetaNetX MNXR94339

110. L-phenylalanine reversible transport via proton symport
   H+ [extracellular space] + L-phenylalanine [extracellular space] ⇌ H+ [cytosol] + L-phenylalanine [cytosol]
   MetaNetX MNXR29122

111. phosphate transport via ABC system, EC 3.6.3.27
   ATP [cytosol] + H2O [cytosol] + phosphate [extracellular space] → ADP [cytosol] + H+ [cytosol] + 2 phosphate [cytosol]
   Genes: ERR2221332.contigs.RAST.CDS.2118 and ERR2221332.contigs.RAST.CDS.2119 and (ERR2221332.contigs.RAST.CDS.2116 or ERR2221332.contigs.RAST.CDS.2117) and (ERR2221332.contigs.RAST.CDS.2120 or ERR2221332.contigs.RAST.CDS.2009)
   MetaNetX MNXR4293

112. Pantothenate transport via ECF transporter
   ATP [cytosol] + H2O [cytosol] + (R)-Pantothenate [extracellular space] → ADP [cytosol] + H+ [cytosol] + phosphate [cytosol] + (R)-Pantothenate [cytosol]

113. L-proline transport via ABC system
   ATP [cytosol] + H2O [cytosol] + L-proline [extracellular space] → ADP [cytosol] + H+ [cytosol] + phosphate [cytosol] + L-proline [cytosol]
   Genes: ERR2221332.contigs.RAST.CDS.1390 or ERR2221332.contigs.RAST.CDS.1391
   MetaNetX MNXR4453

114. Putrescine-ABC transport, EC 3.6.3.31
   ATP [cytosol] + H2O [cytosol] + Putrescine [extracellular space] → ADP [cytosol] + H+ [cytosol] + phosphate [cytosol] + Putrescine [cytosol]
   Genes: ERR2221332.contigs.RAST.CDS.1046 and unknown genes and ERR2221332.contigs.RAST.CDS.1045 and ERR2221332.contigs.RAST.CDS.1043 and unknown gene and ERR2221332.contigs.RAST.CDS.1044
   MetaNetX MNXR29076

115. Ubiquinone-8 uptake via ABC transporter
   ATP [cytosol] + H2O [cytosol] + Ubiquinone-8 [extracellular space] → ADP [cytosol] + H+ [cytosol] + phosphate [cytosol] + Ubiquinone-8 [cytosol]

116. riboflavin transport in via proton symport reversible
   H+ [extracellular space] + Riboflavin [extracellular space] ⇌ H+ [cytosol] + Riboflavin [cytosol]
   Genes: ERR2221332.contigs.RAST.CDS.1453
   MetaNetX MNXR4624

117. salicin transport via PEP:Pyr PTS
   Phosphoenolpyruvate [cytosol] + Salicin [extracellular space] → Pyruvate [cytosol] + Salicin 6-phosphate [cytosol]
   Genes: (ERR2221332.contigs.RAST.CDS.1259 or ERR2221332.contigs.RAST.CDS.2463) and ERR2221332.contigs.RAST.CDS.1745 and (ERR2221332.contigs.RAST.CDS.1259 or ERR2221332.contigs.RAST.CDS.2463) and (ERR2221332.contigs.RAST.CDS.1259 or ERR2221332.contigs.RAST.CDS.2463) and unknown gene
   MetaNetX MNXR55898

118. D sorbitol transport via PEPPyr PTS
   Phosphoenolpyruvate [cytosol] + D-glucitol [extracellular space] → Pyruvate [cytosol] + D-Sorbitol 6-phosphate [cytosol]
   Genes: unknown gene and ERR2221332.contigs.RAST.CDS.1625 and unknown gene and ERR2221332.contigs.RAST.CDS.1745 and unknown gene
   MetaNetX MNXR4785

119. L-serine reversible transport via proton symport
   H+ [extracellular space] + L-serine [extracellular space] ⇌ H+ [cytosol] + L-serine [cytosol]
   Genes: ERR2221332.contigs.RAST.CDS.2392 or ERR2221332.contigs.RAST.CDS.2539
   MetaNetX MNXR104352

120. Siroheme transport via ABC system
   ATP [cytosol] + H2O [cytosol] + Siroheme [extracellular space] → ADP [cytosol] + H+ [cytosol] + phosphate [cytosol] + Siroheme [cytosol]

121. sulfate transport in via proton symport
   H+ [extracellular space] + sulfate [extracellular space] ⇌ H+ [cytosol] + sulfate [cytosol]
   Genes: ERR2221332.contigs.RAST.CDS.2672
   MetaNetX MNXR4870

122. spermidine transport via ABC system, EC 3.6.3.31
   ATP [cytosol] + H2O [cytosol] + Spermidine [extracellular space] → ADP [cytosol] + H+ [cytosol] + phosphate [cytosol] + Spermidine [cytosol]
   Genes: unknown genes and ERR2221332.contigs.RAST.CDS.1046 and ERR2221332.contigs.RAST.CDS.1044 and unknown gene and ERR2221332.contigs.RAST.CDS.1045 and ERR2221332.contigs.RAST.CDS.1043
   MetaNetX MNXR29075

123. succinate transport via proton symport
   H+ [extracellular space] + Succinate [extracellular space] ⇌ H+ [cytosol] + Succinate [cytosol]
   MetaNetX MNXR4949

124. sucrose transport via PEP:Pyr PTS, EC 2.7.1.69
   Phosphoenolpyruvate [cytosol] + Sucrose [extracellular space] → Pyruvate [cytosol] + Sucrose 6-phosphate [cytosol]
   Genes: ERR2221332.contigs.RAST.CDS.1745 and (ERR2221332.contigs.RAST.CDS.276 or ERR2221332.contigs.RAST.CDS.1000 or ERR2221332.contigs.RAST.CDS.2429) and (ERR2221332.contigs.RAST.CDS.2429 or ERR2221332.contigs.RAST.CDS.1000 or ERR2221332.contigs.RAST.CDS.276) and unknown gene
   MetaNetX MNXR4963

125. Thiamine Transport in via Proton Antiport
   H+ [cytosol] + Thiamin [extracellular space] ⇌ H+ [extracellular space] + Thiamin [cytosol]
   MetaNetX MNXR104829

126. L-threonine reversible transport via proton symport
   H+ [extracellular space] + L-threonine [extracellular space] ⇌ H+ [cytosol] + L-threonine [cytosol]
   MetaNetX MNXR5067

127. trehalose transport via PEP:Pyr PTS, EC 2.7.1.69
   Phosphoenolpyruvate [cytosol] + Trehalose [extracellular space] → Pyruvate [cytosol] + alpha,alpha-Trehalose 6-phosphate [cytosol]
   Genes: ERR2221332.contigs.RAST.CDS.877 and unknown gene and ERR2221332.contigs.RAST.CDS.877 and ERR2221332.contigs.RAST.CDS.1745
   MetaNetX MNXR5126

128. L-tryptophan reversible transport via proton symport
   H+ [extracellular space] + L-tryptophan [extracellular space] ⇌ H+ [cytosol] + L-tryptophan [cytosol]
   MetaNetX MNXR5145

129. Tyramine transport in via proton symport reversible
   H+ [extracellular space] + Tyramine [extracellular space] ⇌ H+ [cytosol] + Tyramine [cytosol]

130. L-tyrosine reversible transport via proton symport
   H+ [extracellular space] + L-tyrosine [extracellular space] ⇌ H+ [cytosol] + L-tyrosine [cytosol]
   MetaNetX MNXR5180

131. uracil transport in via proton symport
   H+ [extracellular space] + uracil [extracellular space] → H+ [cytosol] + uracil [cytosol]
   Genes: ERR2221332.contigs.RAST.CDS.2188

132. L-valine reversible transport via proton symport
   H+ [extracellular space] + L-valine [extracellular space] ⇌ H+ [cytosol] + L-valine [cytosol]
   Genes: ERR2221332.contigs.RAST.CDS.2078 or ERR2221332.contigs.RAST.CDS.867
   MetaNetX MNXR5323

133. xanthine transport in via proton symport
   H+ [extracellular space] + Xanthine [extracellular space] → H+ [cytosol] + Xanthine [cytosol]
   Genes: ERR2221332.contigs.RAST.CDS.1111

134. D-Xylose Reversible Transport
   aldehydo-D-xylose [extracellular space] ⇌ aldehydo-D-xylose [cytosol]
   Genes: ERR2221332.contigs.RAST.CDS.1616
   MetaNetX MNXR105270

135. Major Facilitator(MFS) TCDB:2.A.1.14.6
   Chloride [extracellular space] ⇌ Chloride [cytosol]
   Genes: ERR2221332.contigs.RAST.CDS.2041
   MetaNetX MNXR1218

136. Copper transport via ABC system, EC 3.6.3.4
   ATP [cytosol] + Cu2+ [extracellular space] + H2O [cytosol] → ADP [cytosol] + Cu2+ [cytosol] + H+ [cytosol] + phosphate [cytosol]
   Genes: ERR2221332.contigs.RAST.CDS.141 or ERR2221332.contigs.RAST.CDS.2024 or ERR2221332.contigs.RAST.CDS.147 or ERR2221332.contigs.RAST.CDS.1059 or ERR2221332.contigs.RAST.CDS.1773 or ERR2221332.contigs.RAST.CDS.1679 or ERR2221332.contigs.RAST.CDS.2018 or ERR2221332.contigs.RAST.CDS.1681 or ERR2221332.contigs.RAST.CDS.2019
   MetaNetX MNXR19990

137. Copper export via ATPase, EC 3.6.3, 3.6.3.4
   ATP [cytosol] + Cu2+ [cytosol] + H2O [cytosol] → ADP [cytosol] + Cu2+ [extracellular space] + H+ [cytosol] + phosphate [cytosol]
   Genes: ERR2221332.contigs.RAST.CDS.1059 or ERR2221332.contigs.RAST.CDS.2024 or ERR2221332.contigs.RAST.CDS.147 or ERR2221332.contigs.RAST.CDS.141 or ERR2221332.contigs.RAST.CDS.1681 or ERR2221332.contigs.RAST.CDS.2019 or ERR2221332.contigs.RAST.CDS.2018 or ERR2221332.contigs.RAST.CDS.1773 or ERR2221332.contigs.RAST.CDS.1679
   MetaNetX MNXR19990

138. magnesium transport via ABC system, EC 3.6.3.2
   ATP [cytosol] + H2O [cytosol] + magnesium [extracellular space] → ADP [cytosol] + H+ [cytosol] + magnesium [cytosol] + phosphate [cytosol]
   MetaNetX MNXR3513

139. magnesium transport in/out via permease (no H+)
   magnesium [cytosol] ⇌ magnesium [extracellular space]
   Genes: ERR2221332.contigs.RAST.CDS.2648
   MetaNetX MNXR3516

140. D-ribose transport out via ABC system
   ATP [cytosol] + H2O [cytosol] + D-ribose [cytosol] → ADP [cytosol] + H+ [cytosol] + phosphate [cytosol] + D-ribose [extracellular space]
   Genes: ERR2221332.contigs.RAST.CDS.444 and unknown genes
   MetaNetX MNXR69860

141. D-ribose transport via ABC system, EC 3.6.3.17
   ATP [cytosol] + H2O [cytosol] + D-ribose [extracellular space] → ADP [cytosol] + H+ [cytosol] + phosphate [cytosol] + D-ribose [cytosol]
   Genes: unknown gene and ERR2221332.contigs.RAST.CDS.444 and unknown genes
   MetaNetX MNXR69860

Subsystem: Transport, extracellular